Siroheme biosynthesis in Hymenobacter setariae

Class: Porphyrin-containing compound metabolism. Proteins placed by automatic annotation (unreviewed entries).

Sub-pathway: sirohydrochlorin from precorrin-2
Step 1 of 1: precorrin-2 dehydrogenase (EC 1.3.1.76). Genes: FNT36_10130 (A0A558BZ22)
  precorrin-2 + NAD(+) = sirohydrochlorin + NADH + 2 H(+) [RHEA:15613]
